Organism: Streptomyces phaeolivaceus. Proteins placed by automatic annotation (unreviewed entries).

Member: trehalose-phosphatase (EC 3.1.3.12). Genes: otsB (F9278_21420, A0A5P8K5M0)
  alpha,alpha-trehalose 6-phosphate + H2O = alpha,alpha-trehalose + phosphate [RHEA:23420]
Other members. Genes: treZ (F9278_38110, A0A5P8KEI6)

Pathway: trehalose biosynthesis (glycan biosynthesis) in Streptomyces phaeolivaceus.
